A KEGG organism pathway
Organism: Eremothecium cymbalariae (Eukaryotes > Fungi > Ascomycetes > Saccharomycetes)
Projected from a reference pathway through KEGG orthologs, so not all of it need apply to this organism.
Only part of this genome's gene assignments is listed here.

## Genes
Ecym_4195: small subunit 18S ribosomal RNA [K01979]
Ecym_4199: small subunit 18S ribosomal RNA [K01979]
Ecym_4198: large subunit 5S ribosomal RNA [K01981]
Ecym_4197: large subunit 28S/25S ribosomal RNA [K01982]
Ecym_4201: large subunit 28S/25S ribosomal RNA [K01982]
Ecym_4196: large subunit 5.8S ribosomal RNA [K01986]
Ecym_4200: large subunit 5.8S ribosomal RNA [K01986]
Ecym_4302: large subunit ribosomal protein L1 [K02863]
Ecym_4121: large subunit ribosomal protein L10 [K02864]
Ecym_2179: large subunit ribosomal protein L10Ae [K02865]
Ecym_1532: large subunit ribosomal protein L10e [K02866]
Ecym_6426: large subunit ribosomal protein L11 [K02867]
Ecym_2613: large subunit ribosomal protein L11e [K02868]
Ecym_5472: large subunit ribosomal protein L12e [K02870]
Ecym_4539: large subunit ribosomal protein L13 [K02871]
Ecym_5394: large subunit ribosomal protein L13Ae [K02872]
Ecym_6052: large subunit ribosomal protein L13e [K02873]
Ecym_2443: large subunit ribosomal protein L14e [K02875]
Ecym_3540: large subunit ribosomal protein L15 [K02876]
Ecym_6084: large subunit ribosomal protein L15e [K02877]
Ecym_6284: large subunit ribosomal protein L17 [K02879]
Ecym_1491: large subunit ribosomal protein L18Ae [K02882]
Ecym_2053: large subunit ribosomal protein L18e [K02883]
Ecym_2103: large subunit ribosomal protein L19 [K02884]
Ecym_7436: large subunit ribosomal protein L19e [K02885]
Ecym_5467: large subunit ribosomal protein L2 [K02886]
Ecym_6345: large subunit ribosomal protein L21 [K02888]
Ecym_7046: large subunit ribosomal protein L21e [K02889]
Ecym_1511: large subunit ribosomal protein L22e [K02891]
Ecym_4537: large subunit ribosomal protein L23 [K02892]
Ecym_2044: large subunit ribosomal protein L23Ae [K02893]
Ecym_7136: large subunit ribosomal protein L23e [K02894]
Ecym_2366: large subunit ribosomal protein L24 [K02895]
Ecym_6152: large subunit ribosomal protein L26e [K02898]
Ecym_1304: large subunit ribosomal protein L27 [K02899]
Ecym_2261: large subunit ribosomal protein L27Ae [K02900]
Ecym_4529: large subunit ribosomal protein L27e [K02901]
Ecym_2136: large subunit ribosomal protein L28 [K02902]
Ecym_4387: large subunit ribosomal protein L29e [K02905]
Ecym_2069: large subunit ribosomal protein L3 [K02906]
Ecym_4624: large subunit ribosomal protein L30 [K02907]
Ecym_1422: large subunit ribosomal protein L30e [K02908]
Ecym_3248: large subunit ribosomal protein L31e [K02910]
Ecym_1283: large subunit ribosomal protein L32 [K02911]
Ecym_7129: large subunit ribosomal protein L32e [K02912]
Ecym_4072: large subunit ribosomal protein L33 [K02913]
Ecym_4303: large subunit ribosomal protein L34 [K02914]
Ecym_4339: large subunit ribosomal protein L34e [K02915]
Ecym_8340: large subunit ribosomal protein L35Ae [K02917]
Ecym_8056: large subunit ribosomal protein L35e [K02918]
Ecym_2238: large subunit ribosomal protein L36 [K02919]
Ecym_2135: large subunit ribosomal protein L36e [K02920]
Ecym_7157: large subunit ribosomal protein L37Ae [K02921]
Ecym_1067: large subunit ribosomal protein L37e [K02922]
Ecym_1445: large subunit ribosomal protein L38e [K02923]
Ecym_8130: large subunit ribosomal protein L39e [K02924]
Ecym_4055: large subunit ribosomal protein L3e [K02925]
Ecym_4101: large subunit ribosomal protein L4 [K02926]
Ecym_4019: ubiquitin-large subunit ribosomal protein L40e [K02927]
Ecym_6401: large subunit ribosomal protein L44e [K02929]
Ecym_6025: large subunit ribosomal protein L4e [K02930]
Ecym_5118: large subunit ribosomal protein L5 [K02931]
Ecym_8324: large subunit ribosomal protein L5e [K02932]
Ecym_2070: large subunit ribosomal protein L6 [K02933]
Ecym_1138: large subunit ribosomal protein L6e [K02934]
Ecym_2204: large subunit ribosomal protein L7/L12 [K02935]
Ecym_8416: Hypothetical protein [K02936]
Ecym_1295: hypothetical protein [K02937]
Ecym_4389: large subunit ribosomal protein L8e [K02938]
Ecym_6159: large subunit ribosomal protein LP0 [K02941]
Ecym_6053: hypothetical protein [K02942]
Ecym_4628: large subunit ribosomal protein LP2 [K02943]
Ecym_2659: small subunit ribosomal protein S10 [K02946]
Ecym_6265: small subunit ribosomal protein S10e [K02947]
Ecym_2043: small subunit ribosomal protein S11 [K02948]
Ecym_5139: small subunit ribosomal protein S11e [K02949]
Ecym_2511: small subunit ribosomal protein S12 [K02950]
Ecym_5009: small subunit ribosomal protein S12e [K02951]
Ecym_5380: small subunit ribosomal protein S13 [K02952]
Ecym_7295: small subunit ribosomal protein S13e [K02953]
Ecym_7213: small subunit ribosomal protein S14 [K02954]
Ecym_8132: small subunit ribosomal protein S14e [K02955]
Ecym_7465: small subunit ribosomal protein S15 [K02956]
Ecym_2631: small subunit ribosomal protein S15e [K02958]
Ecym_7315: small subunit ribosomal protein S16 [K02959]
Ecym_6051: small subunit ribosomal protein S16e [K02960]
Ecym_2140: small subunit ribosomal protein S17 [K02961]
Ecym_4098: small subunit ribosomal protein S17e [K02962]
Ecym_4379: small subunit ribosomal protein S18 [K02963]
Ecym_4102: small subunit ribosomal protein S18e [K02964]
Ecym_2513: small subunit ribosomal protein S19 [K02965]
Ecym_2052: small subunit ribosomal protein S19e [K02966]
Ecym_2438: small subunit ribosomal protein S2 [K02967]
Ecym_4596: small subunit ribosomal protein S20e [K02969]
Ecym_5198: small subunit ribosomal protein S21e [K02971]
Ecym_4440: small subunit ribosomal protein S23e [K02973]
Ecym_3498: small subunit ribosomal protein S24e [K02974]
Ecym_6212: small subunit ribosomal protein S26e [K02976]
Ecym_4181: ubiquitin-small subunit ribosomal protein S27Ae [K02977]
Ecym_8234: small subunit ribosomal protein S27e [K02978]
Ecym_3133: small subunit ribosomal protein S28e [K02979]
Ecym_3274: small subunit ribosomal protein S29e [K02980]
Ecym_3056: small subunit ribosomal protein S2e [K02981]
Ecym_3104: small subunit ribosomal protein S30e [K02983]
Ecym_1156: small subunit ribosomal protein S3Ae [K02984]
Ecym_6420: small subunit ribosomal protein S3e [K02985]
Ecym_6374: small subunit ribosomal protein S4 [K02986]
Ecym_7471: small subunit ribosomal protein S4e [K02987]
Ecym_1256: small subunit ribosomal protein S5 [K02988]
Ecym_7200: small subunit ribosomal protein S5e [K02989]
Ecym_2445: small subunit ribosomal protein S6 [K02990]
Ecym_7061: small subunit ribosomal protein S6e [K02991]
Ecym_7176: small subunit ribosomal protein S7 [K02992]
Ecym_5354: small subunit ribosomal protein S7e [K02993]
Ecym_5619: small subunit ribosomal protein S8 [K02994]
Ecym_4680: small subunit ribosomal protein S8e [K02995]
Ecym_5332: small subunit ribosomal protein S9 [K02996]
Ecym_7047: small subunit ribosomal protein S9e [K02997]
Ecym_2088: small subunit ribosomal protein SAe [K02998]
Ecym_6098: hypothetical protein [K14753]
Ecym_3524: Hypothetical protein [K15033; EC 3.1.1.29]
Ecym_3329: small subunit ribosomal protein S23 [K17402]
Ecym_2189: small subunit ribosomal protein S29 [K17408]
Ecym_2087: small subunit ribosomal protein S33 [K17411]
Ecym_4193: small subunit ribosomal protein S35 [K17413]
Ecym_7132: small subunit ribosomal protein MRP21 [K17415]
Ecym_6274: large subunit ribosomal protein L41 [K17422]
Ecym_2609: large subunit ribosomal protein L43 [K17424]
Ecym_1106: large subunit ribosomal protein L46 [K17427]
Ecym_1161: large subunit ribosomal protein L47 [K17428]
Ecym_2497: large subunit ribosomal protein L49 [K17430]
Ecym_6255: large subunit ribosomal protein L53 [K17434]
Ecym_6289: large subunit ribosomal protein L54 [K17435]
Ecym_5268: large subunit ribosomal protein L25 [K17438]
Ecym_8172: large subunit ribosomal protein L35 [K17439]
Ecym_8096: large subunit ribosomal protein MRP49 [K17440]
Ecym_5277: small subunit ribosomal protein S37 [K27290]

This pathway is Ribosome - Eremothecium cymbalariae.
KEGG pathway erc03010
Class: Genetic Information Processing > Translation
